A KEGG organism pathway
Organism: Ursus americanus (American black bear) (Eukaryotes > Animals > Mammals > Carnivora)
Derived from the reference map by orthology, which does not show that the pathway is active here.

Genes:
  DCTN1 (123786070): dynactin subunit 1 isoform X1 [K04648]
  ACTG1 (123777926): actin, cytoplasmic 2 [K05692]
  ACTB (123802532): actin, cytoplasmic 1 [K05692]
  MYL1 (123798266): myosin light chain 1 [K05738]
  TNNC1 (123798831): troponin C, slow skeletal and cardiac muscles [K05865]
  TUBA8 (123778141): tubulin alpha-8 chain isoform X1 [K07374]
  TUBA4A (123779439): tubulin alpha-4A chain [K07374]
  123785735: tubulin alpha-8 chain [K07374]
  TUBA1A (123794780): tubulin alpha-1A chain [K07374]
  TUBA1C (123794781): tubulin alpha-1C chain [K07374]
  TUBA1B (123794782): tubulin alpha-1B chain [K07374]
  123795654: tubulin alpha-3 chain [K07374]
  TUBAL3 (123802293): tubulin alpha chain-like 3 [K07374]
  123803591: tubulin alpha-3 chain [K07374]
  TUBB3 (123776644): tubulin beta-3 chain [K07375]
  TUBB4A (123779017): tubulin beta-4A chain [K07375]
  TUBB (123794276): tubulin beta chain [K07375]
  TUBB4B (123796304): tubulin beta-4B chain [K07375]
  TUBB2A (123801487): tubulin beta-2A chain [K07375]
  TUBB2B (123801555): tubulin beta-2B chain [K07375]
  TUBB1 (123803293): tubulin beta-1 chain [K07375]
  TUBB6 (123803542): tubulin beta-6 chain [K07375]
  MYO3A (123778150): myosin-IIIa [K08834; EC 2.7.11.1]
  MYO3B (123780883): myosin-IIIb isoform X1 [K08834; EC 2.7.11.1]
  TPM3 (123783251): tropomyosin alpha-3 chain isoform X1 [K09290]
  MYL2 (123779111): myosin regulatory light chain 2, ventricular/cardiac muscle isoform isoform X1 [K10351]
  MYH14 (123777967): LOW QUALITY PROTEIN: myosin-14 [K10352]
  MYH11 (123778591): myosin-11 isoform X1 [K10352]
  MYH9 (123780894): myosin-9 [K10352]
  MYH10 (123792097): myosin-10 isoform X1 [K10352]
  ACTA1 (123783027): actin, alpha skeletal muscle [K10354]
  MYO1D (123776904): unconventional myosin-Id [K10356]
  MYO1C (123777087): unconventional myosin-Ic isoform X1 [K10356]
  MYO1F (123777590): unconventional myosin-If [K10356]
  MYO1E (123781476): unconventional myosin-Ie isoform X1 [K10356]
  MYO1A (123787229): unconventional myosin-Ia isoform X1 [K10356]
  MYO1H (123788216): unconventional myosin-Ih [K10356]
  MYO1G (123789474): unconventional myosin-Ig [K10356]
  MYO1B (123798150): unconventional myosin-Ib isoform X1 [K10356]
  MYO5B (123787383): unconventional myosin-Vb isoform X1 [K10357]
  MYO5A (123801798): unconventional myosin-Va isoform X1 [K10357]
  MYO5C (123801870): unconventional myosin-Vc isoform X1 [K10357]
  MYO6 (123796458): unconventional myosin-VI isoform X1 [K10358]
  MYO7A (123804160): unconventional myosin-VIIa isoform X1 [K10359]
  MYO9B (123779841): unconventional myosin-IXb isoform X1 [K10360]
  MYO9A (123790714): unconventional myosin-IXa isoform X1 [K10360]
  MYO15A (123779741): unconventional myosin-XV [K10361]
  MYO15B (123803185): LOW QUALITY PROTEIN: myosin XVB [K10361]
  MYO18A (123777123): unconventional myosin-XVIIIa isoform X1 [K10362]
  MYO18B (123788123): unconventional myosin-XVIIIb [K10362]
  CAPZA3 (123781708): F-actin-capping protein subunit alpha-3 [K10364]
  CAPZA2 (123789033): F-actin-capping protein subunit alpha-2 [K10364]
  CAPZA1 (123795063): F-actin-capping protein subunit alpha-1 [K10364]
  CAPZB (123782339): F-actin-capping protein subunit beta isoform X1 [K10365]
  TNNI1 (123785757): troponin I, slow skeletal muscle [K10371]
  TNNT1 (123786949): troponin T, slow skeletal muscle [K10372]
  TPM1 (123786698): tropomyosin alpha-1 chain isoform X1 [K10373]
  TPM2 (123781165): tropomyosin 2 [K10374]
  TPM4 (123779893): tropomyosin 4 [K10375]
  TUBG1 (123781957): tubulin gamma-1 chain [K10389]
  LOC123781961 (123781961): tubulin gamma-2 chain isoform X1 [K10389]
  TUBD1 (123776985): tubulin delta chain isoform X1 [K10390]
  TUBE1 (123792965): tubulin epsilon chain isoform X1 [K10391]
  KIF1B (123779086): kinesin family member 1 [K10392]
  KIF1A (123791243): kinesin family member 1 [K10392]
  KIF1C (123797147): kinesin family member 1 [K10392]
  KIF2B (123776812): kinesin-like protein KIF2B [K10393]
  KIF24 (123781279): kinesin-like protein KIF24 [K10393]
  KIF2A (123790159): kinesin-like protein KIF2A isoform X1 [K10393]
  KIF2C (123793781): kinesin-like protein KIF2C isoform X1 [K10393]
  KIF3A (123790365): kinesin-like protein KIF3A isoform X1 [K10394]
  KIF4A (123786187): kinesin family member 4 [K10395]
  KIF5C (123782188): kinesin heavy chain isoform X1 [K10396; EC 5.6.1.3]
  KIF5B (123784881): kinesin-1 heavy chain [K10396; EC 5.6.1.3]
  KIF5A (123787210): LOW QUALITY PROTEIN: kinesin heavy chain [K10396; EC 5.6.1.3]
  KIF9 (123779800): kinesin family member 6/9 [K10397]
  KIF6 (123784809): kinesin family member 6/9 [K10397]
  KIF11 (123800351): kinesin-like protein KIF11 [K10398]
  KIF12 (123788039): kinesin family member 12 [K10399]
  KIF15 (123779950): kinesin family member 15 [K10400]
  KIF18A (123799464): kinesin family member 18A [K10401]
  KIF20A (123790312): kinesin-like protein KIF20A [K10402]
  KIF20B (123800394): kinesin-like protein KIF20B isoform X1 [K10402]
  KIF22 (123784626): kinesin family member 22 [K10403]
  KIF26A (123778656): kinesin family member 26 [K10404]
  KIF26B (123791472): kinesin family member 26 [K10404]
  KIFC1 (123790918): kinesin-like protein KIFC1 [K10405; EC 5.6.1.4]
  KIFC2 (123779334): kinesin family member C2/C3 [K10406]
  KIFC3 (123798452): kinesin family member C2/C3 [K10406]
  KLC2 (123778455): kinesin light chain 2 isoform X1 [K10407]
  KLC1 (123778646): kinesin light chain 1 isoform X1 [K10407]
  KLC4 (123794663): kinesin light chain 4 isoform X1 [K10407]
  KLC3 (123800531): kinesin light chain 3 isoform X1 [K10407]
  DNAH3 (123778829): dynein axonemal heavy chain 3 [K10408]
  DNAH10 (123780016): dynein axonemal heavy chain 10 isoform X1 [K10408]
  DNAH8 (123784814): dynein axonemal heavy chain 8 [K10408]
  DNAH5 (123785430): dynein axonemal heavy chain 5 isoform X1 [K10408]
  DNAH11 (123789188): LOW QUALITY PROTEIN: dynein axonemal heavy chain 11 [K10408]
  DNAH14 (123791874): dynein axonemal heavy chain 14 isoform X1 [K10408]
  DNAH9 (123792072): dynein axonemal heavy chain 9 [K10408]
  DNAH2 (123792127): dynein axonemal heavy chain 2 [K10408]
  DNAH7 (123798316): dynein axonemal heavy chain 7 [K10408]
  DNAH1 (123798733): dynein axonemal heavy chain 1 [K10408]
  DNAH12 (123798782): dynein axonemal heavy chain 12 [K10408]
  DNAH6 (123799637): dynein axonemal heavy chain 6 [K10408]
  DNAH17 (123802924): LOW QUALITY PROTEIN: dynein axonemal heavy chain 17 [K10408]
  DNAI1 (123781205): dynein axonemal intermediate chain 1 [K10409]
  DNALI1 (123782262): axonemal dynein light intermediate polypeptide 1 [K10410]
  DNAL1 (123799003): dynein axonemal light chain 1 [K10411]
  DNAL4 (123780783): dynein axonemal light chain 4 isoform X1 [K10412]
  DYNC1H1 (123778196): cytoplasmic dynein 1 heavy chain 1 isoform X1 [K10413]
  DYNC2H1 (123792507): cytoplasmic dynein 2 heavy chain 1 isoform X1 [K10414]
  DYNC1I2 (123780770): cytoplasmic dynein 1 intermediate chain 2 isoform X1 [K10415]
  DYNC1I1 (123789260): cytoplasmic dynein 1 intermediate chain 1 isoform X1 [K10415]
  DYNC1LI1 (123778626): cytoplasmic dynein 1 light intermediate chain 1 [K10416]
  DYNC1LI2 (123803458): cytoplasmic dynein 1 light intermediate chain 2 [K10416]
  DYNC2LI1 (123775964): cytoplasmic dynein 2 light intermediate chain 1 [K10417]
  DYNLL2 (123777002): dynein light chain 2, cytoplasmic [K10418]
  123777420: dynein light chain 1, cytoplasmic-like [K10418]
  DYNLL1 (123788281): dynein light chain 1, cytoplasmic [K10418]
  DYNLRB2 (123791333): dynein light chain roadblock-type 2 [K10419]
  DYNLRB1 (123798234): dynein light chain roadblock-type 1 isoform X1 [K10419]
  DYNLT3 (123787656): dynein light chain Tctex-type 3 [K10420]
  DYNLT1 (123797496): dynein light chain Tctex-type 1 isoform X1 [K10420]
  DCTN2 (123787213): dynactin subunit 2 isoform X1 [K10424]
  DCTN3 (123781238): LOW QUALITY PROTEIN: dynactin subunit 3 [K10425]
  DCTN4 (123803646): dynactin subunit 4 [K10426]
  DCTN5 (123778816): dynactin subunit 5 [K10427]
  DCTN6 (123780367): dynactin subunit 6 [K10428]
  123786279: LOW QUALITY PROTEIN: dynactin subunit 6-like [K10428]
  DNAI2 (123803179): dynein axonemal intermediate chain 2 [K11143]
  CENPE (123789056): centromere-associated protein E-like isoform X1 [K11498]
  123793401: LOW QUALITY PROTEIN: centromere-associated protein E-like [K11498]
  TNNC2 (123797078): troponin C, skeletal muscle [K12042]
  TNNI2 (123775531): troponin I, fast skeletal muscle [K12043]
  TNNI3 (148108334): troponin I, cardiac muscle [K12044]
  TNNT2 (123785760): troponin T, cardiac muscle [K12045]
  TNNT3 (123775492): troponin T, fast skeletal muscle [K12046]
  ACTA2 (123795547): actin, aortic smooth muscle [K12313]
  ACTC1 (123776450): actin, alpha cardiac muscle 1 [K12314]
  ACTG2 (123786064): actin, gamma-enteric smooth muscle [K12315]
  MYO10 (123785438): myosin X [K12559]
  MYL3 (123780003): myosin light chain 3 [K12749]
  MYL4 (123802916): myosin light chain 4 [K12750]
  MYL6B (123787258): myosin light chain 6B isoform X1 [K12751]
  MYL6 (123787259): myosin light polypeptide 6 isoform X1 [K12751]
  MYL5 (123777844): myosin light chain 5 [K12753]
  MYL7 (123789626): myosin regulatory light chain 2, atrial isoform [K12754]
  MYL9 (123796948): myosin regulatory light polypeptide 9 [K12755]
  MYL10 (123777317): myosin regulatory light chain 10 [K12756]
  LOC123782001 (123782001): myosin regulatory light polypeptide 9 isoform X1 [K12757]
  LOC123782002 (123782002): myosin regulatory light chain 12B [K12757]
  MYL11 (123784777): myosin regulatory light chain 2, skeletal muscle isoform [K12758]
  STARD9 (123775953): stAR-related lipid transfer protein 9 isoform X1 [K16491]
  HOOK3 (123780341): protein Hook homolog 3 [K16536]
  ACTR1B (123776008): beta-centractin [K16575]
  ACTR1A (123795907): alpha-centractin [K16575]
  ACTR10 (123800657): actin-related protein 10 [K16576]
  BICDL2 (123783538): BICD family-like cargo adapter 2 [K16756]
  BICDL1 (123788289): BICD family-like cargo adapter 1 isoform X1 [K16756]
  KIF23 (123800788): kinesin-like protein KIF23 isoform X1 [K17387]
  MYO16 (123776729): myosin XVI [K17481]
  MYH7 (123795772): LOW QUALITY PROTEIN: myosin-7 [K17751]
  MYH6 (123795774): myosin-6 [K17751]
  KIF13B (123777379): kinesin family member 13 [K17914]
  KIF13A (123801546): kinesin family member 13 [K17914]
  KIF14 (123785771): kinesin family member 14 [K17915]
  KIF16B (123799981): kinesin family member 16B [K17916]
  KIF25 (123775453): kinesin family member 25 [K18627]
  KIF7 (123802393): kinesin-like protein KIF7 isoform X1 [K18806]
  KIF3B (123798541): LOW QUALITY PROTEIN: kinesin-like protein KIF3B [K20196]
  KIF3C (123799943): kinesin family member 3C [K20197]
  KIF17 (123782134): kinesin-like protein KIF17 isoform X1 [K20198]
  MYO7B (123779505): unconventional myosin-VIIb isoform X1 [K21868]
  KIF21A (123778860): kinesin-like protein KIF21A isoform X1 [K24185]
  KIF21B (123785767): kinesin-like protein KIF21B isoform X1 [K24185]
  KIF27 (123781405): kinesin family member 27 [K24186]
  MYH15 (123784250): myosin heavy chain 1/2/3/4/8/13/7B/15 [K24220]
  LOC123792079 (123792079): myosin heavy chain 1/2/3/4/8/13/7B/15 [K24220]
  LOC123792081 (123792081): myosin heavy chain 1/2/3/4/8/13/7B/15 [K24220]
  LOC123792082 (123792082): myosin heavy chain 1/2/3/4/8/13/7B/15 [K24220]
  LOC123792084 (123792084): myosin heavy chain 1/2/3/4/8/13/7B/15 [K24220]
  LOC123792085 (123792085): myosin heavy chain 1/2/3/4/8/13/7B/15 [K24220]
  LOC123792086 (123792086): myosin heavy chain 1/2/3/4/8/13/7B/15 [K24220]
  MYH7B (123798052): myosin heavy chain 1/2/3/4/8/13/7B/15 [K24220]
  DNAI3 (123795262): dynein axonemal intermediate chain 3 [K24722]
  DNAI4 (123795336): dynein axonemal intermediate chain 4 isoform X1 [K24723]
  KIFAP3 (123792551): kinesin-associated protein 3 isoform X1 [K25388]
  DYNLT2 (123775449): dynein light chain Tctex-type protein 2 [K25419]
  DYNLT4 (123793779): dynein light chain Tctex-type 4 [K25420]
  DYNLT5 (123794987): dynein light chain Tctex-type 5 [K25421]
  MYO19 (123777035): myosin XIX [K25838]
  KIF18B (123803195): kinesin-like protein KIF18B isoform X1 [K26156]
  LOC123802543 (123802543): kinesin family member 19 [K26157]
  LOC123803180 (123803180): kinesin family member 19 [K26157]

This pathway is Motor proteins - Ursus americanus (American black bear).
KEGG pathway uar04814
Class: Cellular Processes > Cell motility
